Pathway: Ribosome - Guptibacillus hwajinpoensis
KEGG pathway phj03010
Organism: Guptibacillus hwajinpoensis (Prokaryotes > Bacteria > Bacilli > Guptibacillus)
The steps and any description are KEGG's general ones. This genome's genes are matched to them by orthology.
Class: Genetic Information Processing > Translation

Genes:
  LC071_11885: 16S ribosomal RNA [K01977]
  LC071_12030: 16S ribosomal RNA [K01977]
  LC071_12325: 16S ribosomal RNA [K01977]
  LC071_12390: 16S ribosomal RNA [K01977]
  LC071_12780: 16S ribosomal RNA [K01977]
  LC071_13255: 16S ribosomal RNA [K01977]
  LC071_13425: 16S ribosomal RNA [K01977]
  LC071_14540: 16S ribosomal RNA [K01977]
  LC071_15885: 16S ribosomal RNA [K01977]
  LC071_11890: 23S ribosomal RNA [K01980]
  LC071_12035: 23S ribosomal RNA [K01980]
  LC071_12340: 23S ribosomal RNA [K01980]
  LC071_12395: 23S ribosomal RNA [K01980]
  LC071_12785: 23S ribosomal RNA [K01980]
  LC071_13260: 23S ribosomal RNA [K01980]
  LC071_13440: 23S ribosomal RNA [K01980]
  LC071_14545: 23S ribosomal RNA [K01980]
  LC071_15890: 23S ribosomal RNA [K01980]
  rrf (LC071_11895): 5S ribosomal RNA [K01985]
  rrf (LC071_12040): 5S ribosomal RNA [K01985]
  rrf (LC071_12345): 5S ribosomal RNA [K01985]
  rrf (LC071_12400): 5S ribosomal RNA [K01985]
  rrf (LC071_12790): 5S ribosomal RNA [K01985]
  rrf (LC071_13265): 5S ribosomal RNA [K01985]
  rrf (LC071_13445): 5S ribosomal RNA [K01985]
  rrf (LC071_14550): 5S ribosomal RNA [K01985]
  rrf (LC071_15895): 5S ribosomal RNA [K01985]
  rpsA (LC071_02670): 30S ribosomal protein S1 [K02945]
  rpsB (LC071_21980): 30S ribosomal protein S2 [K02967]
  rpsC (LC071_12595): 30S ribosomal protein S3 [K02982]
  rpsD (LC071_05830): 30S ribosomal protein S4 [K02986]
  rpsE (LC071_12650): 30S ribosomal protein S5 [K02988]
  rpsF (LC071_11755): 30S ribosomal protein S6 [K02990]
  rpsG (LC071_12545): 30S ribosomal protein S7 [K02992]
  rpsH (LC071_12635): 30S ribosomal protein S8 [K02994]
  rpsJ (LC071_12560): 30S ribosomal protein S10 [K02946]
  rpsK (LC071_12700): 30S ribosomal protein S11 [K02948]
  rpsL (LC071_12540): 30S ribosomal protein S12 [K02950]
  rpsM (LC071_12695): 30S ribosomal protein S13 [K02952]
  rpsN (LC071_06530): 30S ribosomal protein S14 [K02954]
  rpsN (LC071_12630): 30S ribosomal protein S14 [K02954]
  rpsN (LC071_16790): 30S ribosomal protein S14 [K02954]
  rpsO (LC071_22075): 30S ribosomal protein S15 [K02956]
  rpsP (LC071_21885): 30S ribosomal protein S16 [K02959]
  rpsQ (LC071_12610): 30S ribosomal protein S17 [K02961]
  rpsR (LC071_11745): 30S ribosomal protein S18 [K02963]
  rpsS (LC071_12585): 30S ribosomal protein S19 [K02965]
  rpsT (LC071_04395): 30S ribosomal protein S20 [K02968]
  rpsU (LC071_04325): 30S ribosomal protein S21 [K02970]
  rplA (LC071_12505): 50S ribosomal protein L1 [K02863]
  rplB (LC071_12580): 50S ribosomal protein L2 [K02886]
  rplC (LC071_12565): 50S ribosomal protein L3 [K02906]
  rplD (LC071_12570): 50S ribosomal protein L4 [K02926]
  rplE (LC071_12625): 50S ribosomal protein L5 [K02931]
  rplF (LC071_12640): 50S ribosomal protein L6 [K02933]
  LC071_12535: 50S ribosomal protein L7ae-like protein [K07590]
  rplI (LC071_11725): 50S ribosomal protein L9 [K02939]
  rplJ (LC071_12510): 50S ribosomal protein L10 [K02864]
  rplK (LC071_12500): 50S ribosomal protein L11 [K02867]
  rplL (LC071_12515): 50S ribosomal protein L7/L12 [K02935]
  rplM (LC071_12735): 50S ribosomal protein L13 [K02871]
  rplN (LC071_12615): 50S ribosomal protein L14 [K02874]
  rplO (LC071_12660): 50S ribosomal protein L15 [K02876]
  rplP (LC071_12600): 50S ribosomal protein L16 [K02878]
  rplQ (LC071_12710): 50S ribosomal protein L17 [K02879]
  rplR (LC071_12645): 50S ribosomal protein L18 [K02881]
  rplS (LC071_21910): 50S ribosomal protein L19 [K02884]
  rplT (LC071_05450): 50S ribosomal protein L20 [K02887]
  rplU (LC071_05005): 50S ribosomal protein L21 [K02888]
  rplV (LC071_12590): 50S ribosomal protein L22 [K02890]
  rplW (LC071_12575): 50S ribosomal protein L23 [K02892]
  rplX (LC071_12620): 50S ribosomal protein L24 [K02895]
  LC071_12170: 50S ribosomal protein L25/general stress protein Ctc [K02897]
  rpmA (LC071_04995): 50S ribosomal protein L27 [K02899]
  rpmB (LC071_21800): 50S ribosomal protein L28 [K02902]
  rpmC (LC071_12605): 50S ribosomal protein L29 [K02904]
  rpmD (LC071_12655): 50S ribosomal protein L30 [K02907]
  rpmE (LC071_10510): 50S ribosomal protein L31 [K02909]
  LC071_19875: type
  rpmF (LC071_21440): 50S ribosomal protein L32 [K02911]
  rpmG (LC071_03960): 50S ribosomal protein L33 [K02913]
  rpmG (LC071_12485): 50S ribosomal protein L33 [K02913]
  rpmH (LC071_11845): 50S ribosomal protein L34 [K02914]
  rpmI (LC071_05455): 50S ribosomal protein L35 [K02916]
  rpmJ (LC071_12690): 50S ribosomal protein L36 [K02919]
